A KEGG organism pathway
Organism: Rhizorhabdus dicambivorans (Prokaryotes > Bacteria > Alphaproteobacteria > Rhizorhabdus)
Projected from a reference pathway through KEGG orthologs, so not all of it need apply to this organism.

Reaction sequence 1
Step 1: Pyruvate => (S)-2-Acetolactate. (S)-2-Acetolactate + CO2 <=> 2 Pyruvate (R00226, EC 2.2.1.6). Catalysed by acetolactate synthase I/II/III large subunit: CMV14_04995, CMV14_07060, CMV14_11915, CMV14_14050, CMV14_15860, ilvB (CMV14_17565), CMV14_19575; acetolactate synthase I/III small subunit: CMV14_11910.
Step 2: (S)-2-Acetolactate <=> 3-Hydroxy-3-methyl-2-oxobutanoic acid (R05071, EC 1.1.1.86). Catalysed by ketol-acid reductoisomerase: CMV14_11905.
Step 3: 3-Hydroxy-3-methyl-2-oxobutanoic acid <=> (R)-2,3-Dihydroxy-3-methylbutanoate. (R)-2,3-Dihydroxy-3-methylbutanoate + NADP+ <=> 3-Hydroxy-3-methyl-2-oxobutanoic acid + NADPH + H+ (R04440, EC 1.1.1.86). Catalysed by ketol-acid reductoisomerase: CMV14_11905.
* Alternative to steps 2-3: (S)-2-Acetolactate => (R)-2,3-Dihydroxy-3-methylbutanoate. (R)-2,3-Dihydroxy-3-methylbutanoate + NADP+ <=> (S)-2-Acetolactate + NADPH + H+ (R04439, EC 1.1.1.86). Catalysed by ketol-acid reductoisomerase: CMV14_11905.
Step 4: (R)-2,3-Dihydroxy-3-methylbutanoate => 3-Methyl-2-oxobutanoic acid. (R)-2,3-Dihydroxy-3-methylbutanoate <=> 3-Methyl-2-oxobutanoic acid + H2O (R04441, EC 4.2.1.9). Catalysed by dihydroxy-acid dehydratase: CMV14_09745, CMV14_15275.
Step 5: 3-Methyl-2-oxobutanoic acid => L-Valine. L-Valine + 2-Oxoglutarate <=> 3-Methyl-2-oxobutanoic acid + L-Glutamate (R01214, EC 2.6.1.42). Catalysed by branched-chain amino acid aminotransferase: CMV14_06565.
Step 6: New starting compound: 2-Oxobutanoate => (S)-2-Aceto-2-hydroxybutanoate. Pyruvate + 2-Oxobutanoate <=> (S)-2-Aceto-2-hydroxybutanoate + CO2 (R08648, EC 2.2.1.6). Catalysed by acetolactate synthase I/II/III large subunit: CMV14_04995, CMV14_07060, CMV14_11915, CMV14_14050, CMV14_15860, ilvB, CMV14_19575; acetolactate synthase I/III small subunit: CMV14_11910.
Step 7: (S)-2-Aceto-2-hydroxybutanoate <=> (R)-3-Hydroxy-3-methyl-2-oxopentanoate (R05069, EC 1.1.1.86). Catalysed by ketol-acid reductoisomerase: CMV14_11905.
Step 8: (R)-3-Hydroxy-3-methyl-2-oxopentanoate <=> (R)-2,3-Dihydroxy-3-methylpentanoate. (R)-2,3-Dihydroxy-3-methylpentanoate + NADP+ <=> (R)-3-Hydroxy-3-methyl-2-oxopentanoate + NADPH + H+ (R05068, EC 1.1.1.86). Catalysed by ketol-acid reductoisomerase: CMV14_11905.
Step 9: (R)-2,3-Dihydroxy-3-methylpentanoate => (S)-3-Methyl-2-oxopentanoic acid. (R)-2,3-Dihydroxy-3-methylpentanoate <=> (S)-3-Methyl-2-oxopentanoic acid + H2O (R05070, EC 4.2.1.9). Catalysed by dihydroxy-acid dehydratase: CMV14_09745, CMV14_15275.
Step 10: (S)-3-Methyl-2-oxopentanoic acid => L-Isoleucine. L-Isoleucine + 2-Oxoglutarate <=> (S)-3-Methyl-2-oxopentanoic acid + L-Glutamate (R02199, EC 2.6.1.42). Catalysed by branched-chain amino acid aminotransferase: CMV14_06565.

Reaction sequence 2
Step 1: 3-Methyl-2-oxobutanoic acid + Acetyl-CoA => alpha-Isopropylmalate. alpha-Isopropylmalate + CoA <=> Acetyl-CoA + 3-Methyl-2-oxobutanoic acid + H2O (R01213, EC 2.3.3.13). Catalysed by 2-isopropylmalate synthase: CMV14_12190.
Step 2: alpha-Isopropylmalate <=> (2R,3S)-3-Isopropylmalate. alpha-Isopropylmalate <=> 2-Isopropylmaleate + H2O (R03968, EC 4.2.1.33). Catalysed by 3-isopropylmalate/(R)-2-methylmalate dehydratase large subunit: CMV14_16700, leuC (CMV14_16990); 3-isopropylmalate/(R)-2-methylmalate dehydratase small subunit: CMV14_16695, leuD (CMV14_16980). Then: (2R,3S)-3-Isopropylmalate <=> 2-Isopropylmaleate + H2O (R04001, EC 4.2.1.33). Catalysed by 3-isopropylmalate/(R)-2-methylmalate dehydratase large subunit: CMV14_16700, leuC; 3-isopropylmalate/(R)-2-methylmalate dehydratase small subunit: CMV14_16695, leuD.
Step 3: (2R,3S)-3-Isopropylmalate => 4-Methyl-2-oxopentanoate. (2R,3S)-3-Isopropylmalate + NAD+ <=> (2S)-2-Isopropyl-3-oxosuccinate + NADH + H+ (R04426, EC 1.1.1.85). Catalysed by 3-isopropylmalate dehydrogenase: leuB (CMV14_17740). Then: 4-Methyl-2-oxopentanoate + CO2 <=> (2S)-2-Isopropyl-3-oxosuccinate (R01652). Non-enzymatic.

Reaction sequence 3 (genes listed for only part of it)
Step 1: Pyruvate => (R)-2-Methylmalate. Reaction R07399. No gene is listed for this step.
Step 2: (R)-2-Methylmalate => 2-Methylmaleate. (R)-2-Methylmalate <=> 2-Methylmaleate + H2O (R03896, EC 4.2.1.35). Catalysed by 3-isopropylmalate/(R)-2-methylmalate dehydratase large subunit: CMV14_16700, leuC; 3-isopropylmalate/(R)-2-methylmalate dehydratase small subunit: CMV14_16695, leuD.
Step 3: 2-Methylmaleate => D-erythro-3-Methylmalate. 2-Methylmaleate + H2O <=> D-erythro-3-Methylmalate (R03898, EC 4.2.1.35). Catalysed by 3-isopropylmalate/(R)-2-methylmalate dehydratase large subunit: CMV14_16700, leuC; 3-isopropylmalate/(R)-2-methylmalate dehydratase small subunit: CMV14_16695, leuD.
Step 4: D-erythro-3-Methylmalate => 2-Oxobutanoate. 2-Oxobutanoate + CO2 + NADH + H+ <=> D-erythro-3-Methylmalate + NAD+ (R00994, EC 1.1.1.85). Catalysed by 3-isopropylmalate dehydrogenase: leuB.

Further reactions
* L-Threonine => 2-Oxobutanoate. L-Threonine <=> 2-Oxobutanoate + Ammonia (R00996, EC 4.3.1.19). Catalysed by threonine dehydratase: CMV14_03715, CMV14_23535.
* 3-Methyl-2-oxobutanoic acid => L-Valine. L-Valine + H2O + NAD+ <=> 3-Methyl-2-oxobutanoic acid + Ammonia + NADH + H+ (R01434, EC 1.4.1.9). Catalysed by leucine dehydrogenase: CMV14_20960.
* (S)-3-Methyl-2-oxopentanoic acid => L-Isoleucine. L-Isoleucine + NAD+ + H2O <=> (S)-3-Methyl-2-oxopentanoic acid + Ammonia + NADH + H+ (R02196, EC 1.4.1.9). Catalysed by leucine dehydrogenase: CMV14_20960.
* L-Leucine <=> 4-Methyl-2-oxopentanoate. L-Leucine + H2O + NAD+ <=> 4-Methyl-2-oxopentanoate + Ammonia + NADH + H+ (R01088, EC 1.4.1.9). Catalysed by leucine dehydrogenase: CMV14_20960.
* L-Leucine <=> 4-Methyl-2-oxopentanoate. L-Leucine + 2-Oxoglutarate <=> 4-Methyl-2-oxopentanoate + L-Glutamate (R01090, EC 2.6.1.42). Catalysed by branched-chain amino acid aminotransferase: CMV14_06565.

This pathway is Valine, leucine and isoleucine biosynthesis - Rhizorhabdus dicambivorans.
KEGG pathway rdi00290
Class: Metabolism > Amino acid metabolism

Modules complete in this genome
* Valine/isoleucine biosynthesis, pyruvate => valine / 2-oxobutanoate => isoleucine (M00019)
* Isoleucine biosynthesis, threonine => 2-oxobutanoate => isoleucine (M00570)
* Leucine biosynthesis, 2-oxoisovalerate => 2-oxoisocaproate (M00432)
